Pentose phosphate pathway in Trichogramma brassicae

Class: Carbohydrate degradation. Proteins placed by automatic annotation (unreviewed entries).

Sub-pathway: D-glyceraldehyde 3-phosphate and beta-D-fructose 6-phosphate from D-ribose 5-phosphate and D-xylulose 5-phosphate (non-oxidative stage)
Step 2 of 3: transaldolase (EC 2.2.1.2). Genes: TBRA_LOCUS14734 (A0A6H5J0M2)
  D-sedoheptulose 7-phosphate + D-glyceraldehyde 3-phosphate = D-erythrose 4-phosphate + beta-D-fructose 6-phosphate [RHEA:17053]

Sub-pathway: D-ribulose 5-phosphate from D-glucose 6-phosphate (oxidative stage)
Step 1 of 3: glucose-6-phosphate dehydrogenase (NADP(+)) (EC 1.1.1.49); glucose-6-phosphate dehydrogenase [NAD(P)(+)] (EC 1.1.1.363). Genes: TBRA_LOCUS5498 (A0A6H5IDS9), TBRA_LOCUS8971 (A0A6H5IG61)
  D-glucose 6-phosphate + NADP(+) = 6-phospho-D-glucono-1,5-lactone + NADPH + H(+) [RHEA:15841]
Step 2 of 3: 6-phosphogluconolactonase (EC 3.1.1.31). Genes: TBRA_LOCUS8878 (A0A6H5IN78)
  6-phospho-D-glucono-1,5-lactone + H2O = 6-phospho-D-gluconate + H(+) [RHEA:12556]
Step 3 of 3: phosphogluconate dehydrogenase (NADP(+)-dependent, decarboxylating) (EC 1.1.1.44). Genes: TBRA_LOCUS8179 (A0A6H5INW6)
  6-phospho-D-gluconate + NADP(+) = D-ribulose 5-phosphate + CO2 + NADPH [RHEA:10116]
